Pathway: Pyruvate metabolism - Thiomicrospira aerophila
KEGG pathway tao00620
Organism: Thiomicrospira aerophila (Prokaryotes > Bacteria > other Gammaproteobacteria > Thiomicrospira)
Derived from the reference map by orthology, which does not show that the pathway is active here.
Class: Metabolism > Carbohydrate metabolism

## Pyruvate oxidation, pyruvate => acetyl-CoA (module M00307, complete in this genome)
Step 1: Pyruvate + Thiamin diphosphate => 2-(alpha-Hydroxyethyl)thiamine diphosphate. Pyruvate + Thiamin diphosphate <=> 2-(alpha-Hydroxyethyl)thiamine diphosphate + CO2 (R00014, EC 1.2.4.1). Catalysed by pyruvate dehydrogenase E1 component: aceE (THIAE_05500).
Step 2: 2-(alpha-Hydroxyethyl)thiamine diphosphate + Enzyme N6-(lipoyl)lysine <=> [Dihydrolipoyllysine-residue acetyltransferase] S-acetyldihydrolipoyllysine + Thiamin diphosphate (R03270, EC 1.2.4.1). Catalysed by pyruvate dehydrogenase E1 component: aceE.
Step 3: [Dihydrolipoyllysine-residue acetyltransferase] S-acetyldihydrolipoyllysine <=> Acetyl-CoA + Enzyme N6-(dihydrolipoyl)lysine. Acetyl-CoA + Enzyme N6-(dihydrolipoyl)lysine <=> CoA + [Dihydrolipoyllysine-residue acetyltransferase] S-acetyldihydrolipoyllysine (R02569, EC 2.3.1.12). Catalysed by pyruvate dehydrogenase E2 component (dihydrolipoyllysine-residue acetyltransferase): THIAE_05495.
Alternative to steps 1-3: Pyruvate => Acetyl-CoA. Pyruvate + CoA + NAD+ <=> Acetyl-CoA + CO2 + NADH + H+ (R00209, EC 1.2.1.104). Catalysed by pyruvate dehydrogenase E1 component: aceE; dihydrolipoyl dehydrogenase: THIAE_02515, THIAE_05490; pyruvate dehydrogenase E2 component (dihydrolipoyllysine-residue acetyltransferase): THIAE_05495.
Step 4: Enzyme N6-(dihydrolipoyl)lysine <=> Enzyme N6-(lipoyl)lysine. Enzyme N6-(dihydrolipoyl)lysine + NAD+ <=> Enzyme N6-(lipoyl)lysine + NADH + H+ (R07618, EC 1.8.1.4). Catalysed by dihydrolipoyl dehydrogenase: THIAE_02515, THIAE_05490.

## Further reactions
Phosphoenolpyruvate => Oxaloacetate. Orthophosphate + Oxaloacetate <=> H2O + Phosphoenolpyruvate + CO2 (R00345, EC 4.1.1.31). Catalysed by phosphoenolpyruvate carboxylase: THIAE_02495.
Pyruvate <=> Phosphoenolpyruvate. ATP + Pyruvate + H2O <=> AMP + Phosphoenolpyruvate + Orthophosphate (R00199, EC 2.7.9.2). Catalysed by pyruvate, water dikinase: THIAE_02190.
Phosphoenolpyruvate => Pyruvate. ATP + Pyruvate <=> ADP + Phosphoenolpyruvate (R00200, EC 2.7.1.40). Catalysed by pyruvate kinase: THIAE_00565.
Acetate <=> Acetyl adenylate. ATP + Acetate <=> Diphosphate + Acetyl adenylate (R00316, EC 6.2.1.1). Catalysed by acetyl-CoA synthetase: THIAE_04550.
Acetyl adenylate <=> Acetyl-CoA. Acetyl adenylate + CoA <=> AMP + Acetyl-CoA (R00236, EC 6.2.1.1). Catalysed by acetyl-CoA synthetase: THIAE_04550.
Acetyl-CoA => Malonyl-CoA. ATP + Acetyl-CoA + HCO3- <=> ADP + Orthophosphate + Malonyl-CoA (R00742, EC 6.4.1.2). Catalysed by acetyl-CoA carboxylase, biotin carboxylase subunit: THIAE_08095; acetyl-CoA carboxylase carboxyl transferase subunit alpha: THIAE_05455; acetyl-CoA carboxylase carboxyl transferase subunit beta: THIAE_06430; acetyl-CoA carboxylase biotin carboxyl carrier protein: THIAE_08090.
Acetyl-CoA => alpha-Isopropylmalate. alpha-Isopropylmalate + CoA <=> Acetyl-CoA + 3-Methyl-2-oxobutanoic acid + H2O (R01213, EC 2.3.3.13). Catalysed by 2-isopropylmalate synthase: THIAE_01315.
(R)-Lactate <=> Pyruvate. (R)-Lactate + NAD+ <=> Pyruvate + NADH + H+ (R00704, EC 1.1.1.28). Catalysed by D-lactate dehydrogenase: THIAE_09325.
Phosphoenolpyruvate => Pyruvate. Nucleoside triphosphate + Pyruvate <=> NDP + Phosphoenolpyruvate (R02320, EC 2.7.1.40). Catalysed by pyruvate kinase: THIAE_00565.
(S)-Malate <=> Fumarate. (S)-Malate <=> Fumarate + H2O (R01082, EC 4.2.1.2). Catalysed by fumarate hydratase, class II: THIAE_03680.
(R)-S-Lactoylglutathione => (R)-Lactate. (R)-S-Lactoylglutathione + H2O <=> Glutathione + (R)-Lactate (R01736, EC 3.1.2.6). Catalysed by hydroxyacylglutathione hydrolase: THIAE_02650, THIAE_05565.
(R)-S-Lactoylglutathione <=> Methylglyoxal. (R)-S-Lactoylglutathione <=> Glutathione + Methylglyoxal (R02530, EC 4.4.1.5). Catalysed by lactoylglutathione lyase: THIAE_07775.

## Compounds on the reference map, across all species
Pyruvate; Acetyl-CoA; Acetate; Oxaloacetate; Succinate; Formate; Thiamin diphosphate; Phosphoenolpyruvate; Malonyl-CoA; Acetaldehyde; Fumarate; (S)-Malate; (S)-Lactate; Acetyl phosphate; (R)-Lactate; Acetoacetyl-CoA; (S)-Lactaldehyde; Ethanol; Methylglyoxal; (R)-Lactaldehyde; (R)-2-Hydroxybutane-1,2,4-tricarboxylate; (R)-2-Ethylmalate; alpha-Isopropylmalate; Acetylenedicarboxylate; (R)-S-Lactoylglutathione; 2-Hydroxyethylenedicarboxylate; 2-(alpha-Hydroxyethyl)thiamine diphosphate; Acetyl adenylate; 2-Propylmalate; Enzyme N6-(lipoyl)lysine; Enzyme N6-(dihydrolipoyl)lysine; [Dihydrolipoyllysine-residue acetyltransferase] S-acetyldihydrolipoyllysine

## Modules complete in this genome
Pyruvate oxidation, pyruvate => acetyl-CoA (M00307)

## Related pathways
Glycolysis / Gluconeogenesis; Citrate cycle (TCA cycle); Fatty acid biosynthesis; Alanine, aspartate and glutamate metabolism; Glycine, serine and threonine metabolism; Valine, leucine and isoleucine biosynthesis; Lysine biosynthesis; Glyoxylate and dicarboxylate metabolism; Propanoate metabolism; Butanoate metabolism; Nicotinate and nicotinamide metabolism
